One subsystem of EMBL GEMs Roseomonas stagni DSM 19981, a genome-scale metabolic model of Roseomonas stagni DSM 19981: 6 reactions and 4 genes.
The model file names no subsystems; reactions are grouped by the subsystem or pathway that their identifiers have in BiGG, VMH, KEGG or MetaCyc, so a group may be only a fragment of its pathway.

1. Acyl Carrier Protein Synthase, EC 3.6.1.-
   Coenzyme A + H2O → 2 H+ + Pantetheine 4'-phosphate + Adenosine 3',5'-bisphosphate  (cytosol)
   Genes: WP_092962587.1

2. Oxygen Independent coproporphyrinogen-III oxidase
   2 S-Adenosyl-L-methionine + Coproporphyrinogen III + 2 Nicotinamide adenine dinucleotide phosphate - reduced + 2 Ferredoxin (oxidized form 4:2) → 2 CO2 + 2 5'-Deoxyadenosine + 2 H+ + 2 L-Methionine + 2 Nicotinamide adenine dinucleotide phosphate + Protoporphyrinogen IX + 2 Ferredoxin (reduced form 4:2)  (cytosol)
   Genes: WP_092959066.1

3. Hydroxymethylpyrimidine kinase (CTP)
   4-Amino-5-hydroxymethyl-2-methylpyrimidine + CTP → 4-Amino-2-methyl-5-phosphomethylpyrimidine + CDP + H+  (cytosol)
   Genes: WP_092958293.1

4. Hydroxymethylpyrimidine kinase (UTP)
   4-Amino-5-hydroxymethyl-2-methylpyrimidine + UTP → 4-Amino-2-methyl-5-phosphomethylpyrimidine + H+ + UDP  (cytosol)
   Genes: WP_092958293.1

5. Hydroxymethylpyrimidine kinase (GTP)
   4-Amino-5-hydroxymethyl-2-methylpyrimidine + GTP → 4-Amino-2-methyl-5-phosphomethylpyrimidine + GDP + H+  (cytosol)
   Genes: WP_092958293.1

6. Phosphopantothenate-cysteine ligase, EC 6.3.2.5
   D-4'-Phosphopantothenate + CTP + L-Cysteine → N-((R)-4-Phosphopantothenoyl)-L-cysteine + CDP + H+ + Phosphate  (cytosol)
   Genes: WP_092954215.1

Genes: WP_092962587.1, WP_092959066.1, WP_092958293.1, WP_092954215.1

Subsystem: Vitamins and Cofactor Biosynthesis